# Gemmata massiliana

Carbohydrate-active enzymes of this genome, by CAZy family (locus or protein name [GenBank protein]).
Taxonomy ID: 1210884
Lineage: cellular organisms; Bacteria; Pseudomonadati; PVC group; Planctomycetota; Planctomycetia; Gemmatales; Gemmataceae; Gemmata
Glycoside Hydrolases (GH) in 34 proteins; GlycosylTransferases (GT) in 87 proteins; Polysaccharide Lyases (PL) in 2 proteins; Carbohydrate Esterases (CE) in 8 proteins; Carbohydrate-Binding Modules (CBM) in 17 proteins

GH2 (1): SOIL9_38700 [VTR93844.1]
GH10 (1): SOIL9_27480 [VTR94966.1]
GH13 (5): SOIL9_42380 [VTR93476.1]; SOIL9_43910 [VTR93323.1]; SOIL9_33590 (fragment) [VTR94355.1]; SOIL9_33570 (fragment) [VTR94357.1]; SOIL9_13030 [VTR96411.1]
GH15 (1): SOIL9_14430 [VTR96271.1]
GH16 (1): SOIL9_10570 [VTR96765.1]
GH33 (3): SOIL9_46700 [VTR93044.1]; SOIL9_64410 (fragment) [VTR91273.1]; SOIL9_32610 [VTR94453.1]
GH37 (1): SOIL9_82340 [VTS00289.1]
GH77 (1): SOIL9_25320 [VTR95182.1]
GH165 (1): SOIL9_45770 [VTR93137.1]
GH177 (2): SOIL9_31370 [VTR94577.1]; SOIL9_11410 [VTR96597.1]
GHnc (5): SOIL9_47320 [VTR92982.1]; SOIL9_38420 [VTR93872.1]; SOIL9_38520 [VTR93862.1]; SOIL9_77920 [VTS01610.1]; SOIL9_62190 [VTR91495.1]
GT1 (3): SOIL9_52090 [VTR92505.1]; SOIL9_50460 [VTR92668.1]; SOIL9_27420 [VTR94972.1]
GT2 (36): SOIL9_52280 [VTR92486.1]; SOIL9_21250 [VTR95589.1]; SOIL9_20090 [VTR95705.1]; SOIL9_29890 [VTR94725.1]; SOIL9_42240 [VTR93490.1]; SOIL9_49780 [VTR92736.1]; SOIL9_65420 [VTR91172.1]; SOIL9_33270 (fragment) [VTR94387.1]; SOIL9_63850 [VTR91329.1]; SOIL9_63410 [VTR91373.1]; SOIL9_53920 [VTR92322.1]; SOIL9_22290 [VTR95485.1]; SOIL9_46240 [VTR93090.1]; SOIL9_46290 [VTR93085.1]; SOIL9_12700 [VTR96444.1]; SOIL9_25220 [VTR95192.1]; SOIL9_52410 (fragment) [VTR92473.1]; SOIL9_50000 [VTR92714.1]; SOIL9_22600 [VTR95454.1]; SOIL9_46220 [VTR93092.1]; SOIL9_22310 [VTR95483.1]; SOIL9_60520 (fragment) [VTR91662.1]; SOIL9_30670 [VTR94647.1]; SOIL9_16630 [VTR96051.1]; SOIL9_13770 [VTR96337.1]; SOIL9_67980 [VTR90916.1]; SOIL9_33310 [VTR94383.1]; SOIL9_50450 [VTR92669.1]; SOIL9_12710 [VTR96443.1]; SOIL9_83970 [VTR99799.1]; SOIL9_09570 [VTR96965.1]; SOIL9_05700 [VTR97731.1]; SOIL9_02150 [VTR98617.1]; SOIL9_85590 [VTR99315.1]; SOIL9_83960 [VTR99802.1]; SOIL9_08630 [VTR97153.1]
GT4 (23): SOIL9_22610 (fragment) [VTR95453.1]; SOIL9_26570 [VTR95057.1]; SOIL9_31230 [VTR94591.1]; SOIL9_22300 [VTR95484.1]; SOIL9_40530 [VTR93661.1]; SOIL9_40510 [VTR93663.1]; SOIL9_31240 [VTR94590.1]; SOIL9_22840 [VTR95430.1]; SOIL9_21620 [VTR95552.1]; SOIL9_56550 [VTR92059.1]; SOIL9_46250 [VTR93089.1]; SOIL9_03860 [VTR98103.1]; SOIL9_82460 [VTS00253.1]; SOIL9_72770 [VTS03156.1]; SOIL9_83160 [VTS00044.1]; SOIL9_10680 [VTR96743.1]; SOIL9_83950 [VTR99805.1]; SOIL9_08120 [VTR97255.1]; SOIL9_06640 [VTR97544.1]; SOIL9_77730 [VTS01666.1]; SOIL9_83980 [VTR99796.1]; SOIL9_83170 [VTS00041.1]; SOIL9_04080 [VTR98055.1]
GT4+GT2 (1): SOIL9_60570 [VTR91657.1]
GT5 (1): SOIL9_42560 [VTR93458.1]
GT9 (2): SOIL9_67920 [VTR90922.1]; SOIL9_08150 [VTR97249.1]
GT19 (1): SOIL9_18770 [VTR95837.1]
GT20 (2): SOIL9_62960 [VTR91418.1]; SOIL9_24230 [VTR95291.1]
GT30 (1): SOIL9_72390 [VTS03271.1]
GT32 (1): SOIL9_50610 (fragment) [VTR92653.1]
GT35 (3): SOIL9_23690 [VTR95345.1]; SOIL9_40170 [VTR93697.1]; SOIL9_08760 [VTR97127.1]
GT41 (1): SOIL9_69120 [VTR90802.1]
GT83 (1): SOIL9_09920 [VTR96895.1]
GT84+GH189+GH94 (1): SOIL9_77890 [VTS01618.1]
GT121 (1): SOIL9_82450 [VTS00256.1]
GTnc (8): SOIL9_69640 [VTR90750.1]; SOIL9_39240 [VTR93790.1]; SOIL9_13740 [VTR96340.1]; SOIL9_33300 [VTR94384.1]; SOIL9_33290 [VTR94385.1]; SOIL9_52290 [VTR92485.1]; SOIL9_08080 [VTR97263.1]; SOIL9_82480 [VTS00247.1]
PL9 (1): SOIL9_40540 [VTR93660.1]
PLnc (1): SOIL9_82440 [VTS00259.1]
CE1 (1): SOIL9_25830 (fragment) [VTR95131.1]
CE11 (1): SOIL9_10000 [VTR96879.1]
CE15 (2): SOIL9_30190 [VTR94695.1]; SOIL9_75710 [VTS02273.1]
CE19 (1): SOIL9_50360 [VTR92678.1]
CE20 (1): SOIL9_38720 [VTR93842.1]
CEnc (2): SOIL9_22860 [VTR95428.1]; SOIL9_70240 [VTS03912.1]
CBM13 (1): SOIL9_62930 [VTR91421.1]
CBM38 (1): SOIL9_55230 [VTR92191.1]
CBM38+GH32 (1): SOIL9_64440 [VTR91270.1]
CBM47 (1): SOIL9_84090 [VTR99762.1]
CBM48+GH13 (9): SOIL9_42390 [VTR93475.1]; SOIL9_17350 [VTR95979.1]; SOIL9_33870 [VTR94327.1]; SOIL9_08660 [VTR97147.1]; SOIL9_82330 [VTS00292.1]; SOIL9_81060 [VTS00671.1]; SOIL9_06670 [VTR97538.1]; SOIL9_80990 [VTS00692.1]; SOIL9_03610 [VTR98178.1]
CBM51 (3): SOIL9_24400 [VTR95274.1]; SOIL9_27970 [VTR94917.1]; SOIL9_06180 [VTR97636.1]
CBMnc (1): SOIL9_71770 [VTS03456.1]